Organism: Rubripirellula lacrimiformis K22.7, genome GCF_007741535.1 (Planctomycetota); 30 of 33 orthologous groups of one pathway present.

- RplA, Ribosomal protein L1 (COG0081): K227x_RS09215 (WP_145169244.1, 225 aa)
- RplB, Ribosomal protein L2 (COG0090): K227x_RS23100 (WP_145173430.1, 285 aa)
- RplC, Ribosomal protein L3 (COG0087): K227x_RS23115 (WP_246146877.1, 217 aa)
- RplD, Ribosomal protein L4 (COG0088): K227x_RS23110 (WP_145173436.1, 218 aa)
- RplE, Ribosomal protein L5 (COG0094): K227x_RS23055 (WP_246146876.1, 184 aa)
- RplF, Ribosomal protein L6P/L9E (COG0097): K227x_RS23040 (WP_145173397.1, 181 aa)
- RplI, Ribosomal protein L9 (COG0359): K227x_RS07165 (WP_145168895.1, 178 aa)
- RplJ, Ribosomal protein L10 (COG0244): K227x_RS09210 (WP_145169243.1, 174 aa)
- RplK, Ribosomal protein L11 (COG0080): K227x_RS24120 (WP_145173950.1, 141 aa)
- RplL, Ribosomal protein L7/L12 (COG0222): K227x_RS09205 (WP_145169242.1, 136 aa)
- RplM, Ribosomal protein L13 (COG0102): K227x_RS27910 (WP_145175816.1, 149 aa)
- RplN, Ribosomal protein L14 (COG0093): K227x_RS23065 (WP_145173412.1, 122 aa)
- RplO, Ribosomal protein L15 (COG0200): K227x_RS23025 (WP_145173387.1, 166 aa)
- RplP, Ribosomal protein L16/L10AE (COG0197): K227x_RS23080 (WP_145173421.1, 138 aa)
- RplQ, Ribosomal protein L17 (COG0203): K227x_RS05925 (WP_145168676.1, 202 aa)
- RplR, Ribosomal protein L18 (COG0256): K227x_RS23035 (WP_145173394.1, 120 aa)
- RplS, Ribosomal protein L19 (COG0335): K227x_RS04130 (WP_145168198.1, 117 aa)
- RplT, Ribosomal protein L20 (COG0292): K227x_RS18560 (WP_145171828.1, 129 aa)
- RplU, Ribosomal protein L21 (COG0261): K227x_RS25715 (WP_145174742.1, 104 aa)
- RplV, Ribosomal protein L22 (COG0091): K227x_RS23090 (WP_145173424.1, 119 aa)
- RplW, Ribosomal protein L23 (COG0089): K227x_RS23105 (WP_145173433.1, 109 aa)
- RplX, Ribosomal protein L24 (COG0198): K227x_RS23060 (WP_145173409.1, 116 aa)
- RplY, Ribosomal protein L25 (general stress protein Ctc) (COG1825): K227x_RS07145 (WP_145168891.1, 209 aa)
- RpmA, Ribosomal protein L27 (COG0211): K227x_RS19355 (WP_145172087.1, 87 aa)
- RpmB, Ribosomal protein L28 (COG0227): K227x_RS05180 (WP_145168524.1, 90 aa)
- RpmC, Ribosomal protein L29 (COG0255): K227x_RS23075 (WP_145173418.1, 68 aa)
- RpmE, Ribosomal protein L31 (COG0254): K227x_RS04015 (WP_145168176.1, 80 aa)
- RpmF, Ribosomal protein L32 (COG0333): K227x_RS06630 (WP_145168804.1, 60 aa)
- RpmI, Ribosomal protein L35 (COG0291): K227x_RS18555 (WP_145171826.1, 73 aa)
- RpmJ, Ribosomal protein L36 (COG0257): K227x_RS21280 (WP_040763550.1, 50 aa)
Not found in this genome: RpmD (COG1841), RpmG (COG0267), RpmH (COG0230)

Pathway or system: Ribosome 50S subunit.
